Thiamine metabolism - Schaalia zhouxuedongae ZJ405
KEGG pathway szu00730
Organism: Schaalia zhouxuedongae ZJ405
Projected from a reference pathway through KEGG orthologs, so not all of it need apply to this organism.
Only part of this genome's gene assignments is listed here.
Class: Metabolism > Metabolism of cofactors and vitamins

[Reactions]
* Thiamin monophosphate => Thiamin diphosphate. ATP + Thiamin monophosphate <=> ADP + Thiamin diphosphate (R00617, EC 2.7.4.16). Catalysed by thiamine-monophosphate kinase: thiL (G7Y41_03455).
